EMBL GEMs Campylobacter helveticus ATCC 51209: genome-scale metabolic model of Campylobacter helveticus ATCC 51209
Built automatically with CarveMe from the RefSeq genome (Machado et al. 2018, PMID 30192979).

The model has 1092 reactions, 876 metabolites and 416 genes. Metabolites by compartment: cytosol 617, periplasm 151, extracellular space 108.
The model file names no subsystems; reactions are grouped by the subsystem or pathway that their identifiers have in BiGG, VMH, KEGG or MetaCyc, so a group may be only a fragment of its pathway.

Subsystems (reactions, genes):
- Exchange and demand reactions: 110, 0
- Transport, Inner Membrane: 105, 19
- Cell Envelope Biosynthesis: 97, 25
- Cofactor and Prosthetic Group Biosynthesis: 93, 70
- Glycerophospholipid metabolism: 91, 6
- Transport, Outer Membrane Porin: 60, 2
- Transport: 47, 38
- Transport, extracellular: 40, 18
- Nucleotide Salvage Pathway: 37, 14
- Membrane Lipid Metabolism: 34, 12
- Lipopolysaccharide Biosynthesis / Recycling: 34, 18
- Inorganic Ion Transport and Metabolism: 28, 7
- Tyrosine, Tryptophan, and Phenylalanine Metabolism: 19, 19
- Alternate Carbon Metabolism: 18, 13
- Purine and Pyrimidine Biosynthesis: 18, 18
- Arginine and proline metabolism: 14, 12
- Threonine and Lysine Metabolism: 13, 14
- Methionine Metabolism: 11, 6
- Glycolysis / Gluconeogenesis: 11, 10
- Transport, Outer Membrane: 10, 2
- Folate Metabolism: 10, 5
- Vitamins and Cofactor Biosynthesis: 9, 6
- Glycine and Serine Metabolism: 9, 6
- Histidine metabolism: 9, 8
- Valine, leucine, and isoleucine metabolism: 8, 2
- Citric Acid Cycle: 8, 7
- Reactions with no subsystem: 8, 6
- Cysteine Metabolism: 7, 8
- Aromatic Compound degradation: 7, 0
- Oxidative Phosphorylation: 7, 5
- Pentose phosphate pathway: 7, 5
- Alanine and Aspartate Metabolism: 6, 6
- Nitrogen metabolism: 5, 8
- Glutamate metabolism: 5, 5
- Anaplerotic Reactions: 5, 4
- 4 hydroxyphenylacetate catabolism: 4, 1
- Murein Biosynthesis: 4, 6
- Murein Recycling: 4, 4
- Amino Acid Metabolism: 4, 4
- TCA cycle: 4, 10
- Tyrosine metabolism: 3, 1
- Pyruvate metabolism: 3, 3
- Riboflavin metabolism: 3, 3
- Lysine biosynthesis: 3, 2
- Nucleotides: 3, 1
- Respiratory chain: 3, 4
- Pyrimidine metabolism: 3, 2
- Folate biosynthesis: 3, 1
- Fatty acid activation: 3, 1
- Amino acids and related molecules: 3, 2
- ATP-driven transport: 2, 8
- Fatty acid synthesis: 2, 4
- Glycerolipid Synthesis: 2, 1
- Energy Metabolism: 2, 0
- Biomass and maintenance functions: 2, 2
- Sulfur metabolism: 2, 1
- Respiration: 2, 2
- Aromatic Compounds Degradation, B Ketoadipate pathway: 1, 0
- Benzoate degradation: 1, 1
- Thiamine metabolism: 1, 1
- IMP Biosynthesis: 1, 1
- Stickland Reaction: 1, 1
- Phenylalanine, tyrosine and tryptophan biosynthesis: 1, 2
- ROS Detoxification: 1, 1
- Nucleotide Metabolism: 1, 1
- Fatty Acid Metabolism: 1, 0
- UTP/CTP de novo Synthesis: 1, 1
- Fatty Acid Degradation: 1, 1
- Methane metabolism: 1, 3
- Wood Ljungadhl Pathway: 1, 1
- Putative Transporters: 1, 0
- Glyoxylate and dicarboxylate metabolism: 1, 1
- Butanoate metabolism: 1, 1
- Fructose and mannose metabolism: 1, 2
- Carbohydrates and related molecules: 1, 0
- Polyprenyl Metabolism: 1, 1
- Nicotinate and nicotinamide metabolism: 1, 1
- Nitrite metabolism: 1, 1
- Central Metabolism: 1, 2
- Photorespiration/Glyoxylate Degredation: 1, 0
- Nucleotides and nucleic acids: 1, 3
- Cofactor Metabolism: 1, 0
- FUM transport: 1, 3
- Glycine, serine, alanine, and threonine metabolism: 1, 0
- Nucleotide interconversion: 1, 1

Biomass reaction Biomass reaction: 0.000215957 10-Formyltetrahydrofolate + 0.497466 L-Alanine + 0.000215957 S-Adenosyl-L-methionine + 0.286451 L-Arginine + 0.233442 L-Asparagine + 0.233442 L-Aspartate + 52.4155 ATP + 0.00504062 Calcium + 0.00504062 Chloride + 0.000557809 Coenzyme A + 9.68419e-05 Co2+ + 0.129292 CTP + 0.000686609 Cu2+ + 0.0886878 L-Cysteine + 0.0253397 DATP + 0.0261638 DCTP + 0.0261638 DGTP + 0.0253397 DTTP + 0.000215957 Flavin adenine dinucleotide oxidized + 0.00650293 Fe2+ + 0.00756142 Fe3+ + 0.254849 L-Glutamine + 0.254849 L-Glutamate + 0.59329 Glycine + 0.208303 GTP + 47.0666 H2O + 0.0917461 L-Histidine + 0.281354 L-Isoleucine + 0.189029 Potassium + 0.436303 L-Leucine + 0.332324 L-Lysine + 0.148832 L-Methionine + 0.00840103 Magnesium + 0.000215957 5,10-Methylenetetrahydrofolate + 0.000669178 Mn2+ + 9.68419e-05 Menaquinol 8 + 0.00177318 Nicotinamide adenine dinucleotide + 0.000432883 Nicotinamide adenine dinucleotide phosphate + 0.179414 L-Phenylalanine + 0.214074 L-Proline + 0.000215957 Pyridoxal 5'-phosphate + 0.000215957 Riboflavin + 0.208977 L-Serine + 0.004201 Sulfate + 0.000215957 5,6,7,8-Tetrahydrofolate + 0.000215957 Thiamine diphosphate + 0.245675 L-Threonine + 0.0550478 L-Tryptophan + 0.133541 L-Tyrosine + 0.0968419 Undecaprenyl-diphospho-N-acetylmuramoyl-(N-acetylglucosamine)-L-ala-D-glu-meso-2,6-diaminopimeloyl-D-ala-D-ala + 0.139553 UTP + 0.409798 L-Valine + 0.000330231 Zinc => 52.2462 ADP + 52.2462 H+ + 52.242 Phosphate + 0.749462 Diphosphate